Organism: Zostera marina
Source: MapMan bin assignment (PLAZA 5.0)

Regulatory (1):
Zosma03g31580

MapMan bin: Protein homeostasis > ubiquitin-proteasome system > 26S proteasome > regulation
Identifier: 19.2.5.3
Parent bin: Protein homeostasis > ubiquitin-proteasome system > 26S proteasome
Child terms with annotated genes: Protein homeostasis > ubiquitin-proteasome system > 26S proteasome > regulation > regulatory protein (PTRE1) (1)
